L-lysine degradation via saccharopine pathway in Geothermobacter ehrlichii

Class: Amino-acid degradation. Proteins placed by automatic annotation (unreviewed entries).

Sub-pathway: glutaryl-CoA from L-lysine
Step 6 of 6: dihydrolipoyllysine-residue succinyltransferase (EC 2.3.1.61). Genes: EDC39_10696 (A0A5D3WKN6)
  N(6)-[(R)-dihydrolipoyl]-L-lysyl-[protein] + succinyl-CoA = N(6)-[(R)-S(8)-succinyldihydrolipoyl]-L-lysyl-[protein] + CoA [RHEA:15213]
